SYNJ2: predicted functional interactions
Reactome functional interaction network. Organism: Homo sapiens.

- SYNJ2 has a predicted functional interaction (classifier score) with ITSN2 (0.89), SACM1L (0.89).